Heme O biosynthesis in Planococcus maritimus

Class: Porphyrin-containing compound metabolism. Proteins placed by automatic annotation (unreviewed entries).

Sub-pathway: heme O from protoheme
Step 1 of 1: heme o synthase (EC 2.5.1.141). Genes: ctaB (H1Q58_10515, A0A7D7MER0)
  heme b + (2E,6E)-farnesyl diphosphate + H2O = Fe(II)-heme o + diphosphate [RHEA:28070]
